D-Alanine metabolism in Serpentinimonas maccroryi
Subsystem of KBase model GCF_000828915.1, a genome-scale metabolic model of Serpentinimonas maccroryi. It holds 3 reactions and 2 genes.
The model file names no subsystems; reactions are grouped by the subsystem or pathway that their identifiers have in BiGG, VMH, KEGG or MetaCyc, so a group may be only a fragment of its pathway.

reaction | equation | compartment | EC | gene rule | PMID
rxn00283_c0: alanine racemase | L-Alanine <-> D-Alanine | cytosol | 5.1.1.1 | SMCB_RS10725 | -
rxn00849_c0: D-Alanine:2-oxoglutarate aminotransferase | 2-Oxoglutarate + D-Alanine <-> Pyruvate + D-Glutamate | cytosol | 2.6.1.21 | SMCB_RS07910 | -
rxn00851_c0: D-AlanineD-Alanine ligase (ADP-forming) | ATP + 2 D-Alanine -> ADP + Phosphate + H+ + Ala-Ala | cytosol | 6.3.2.4 | - | -